Dafachronic acid biosynthesis in Ladona fulva

Class: Steroid hormone biosynthesis. Proteins placed by automatic annotation (unreviewed entries).

Member: cholesterol 7-desaturase (EC 1.14.19.21). Genes: J437_LFUL010603 (A0A8K0KDQ7)
  cholesterol + NADH + O2 + H(+) = 7-dehydrocholesterol + NAD(+) + 2 H2O [RHEA:51644]
  cholesterol + NADPH + O2 + H(+) = 7-dehydrocholesterol + NADP(+) + 2 H2O [RHEA:45024]
